One subsystem of phaeogem Chrysoparadoxa australica, a genome-scale metabolic model of Chrysoparadoxa australica: 3 reactions and 18 genes.

- UDP-N-acetyl-α-D-muramoyl-L-alanyl-γ-D-glutamyl-meso-2,6-diaminopimeloyl-D-alanyl-D-alanine + trans,octacis-decaprenyl phosphate → Mur2Ac(oyl-L-Ala-γ-D-Glu-DAP-D-Ala-D-Ala)-PP-Dec + UMP in the cytosol. RXN-11028, encoded by (C_australica_Contig_383_6_2) or (C_australica_Contig_1875_2_1) or (C_australica_Contig_184_3_2).
- Mur2Ac(oyl-L-Ala-γ-D-Glu-DAP-D-Ala-D-Ala)-PP-Dec + UDP-N-acetyl-α-D-glucosamine → H+ + {β-D-GlcNAc-(1→4)-3-O-[L-Ala-γ-D-Glu-DAP-D-Ala-D-Ala]-Mur2Ac}-PP-Dec + UDP in the cytosol. RXN-11029, encoded by (C_australica_Contig_7653_1_1) or (C_australica_Contig_20572_1_1).
- {β-D-GlcNAc-(1→4)-3-O-[L-Ala-γ-D-Glu-DAP-D-Ala-D-Ala]-Mur2Ac}-PP-Dec + a nascent peptidoglycan (mycobacteria) → mono-trans,octa-cis-decaprenyl diphosphate + a nascent peptidoglycan (mycobacteria) in the cytosol. 2.4.1.129-RXN, encoded by (C_australica_Contig_2711_1_1 and C_australica_Contig_5849_1_1) or (C_australica_Contig_17909_1_1) or (C_australica_Contig_8540_1_1) or (C_australica_Contig_8570_1_1) or (C_australica_Contig_2435_1_1) or (C_australica_Contig_14524_1_1) or (C_australica_Contig_17096_1_1) or (C_australica_Contig_5678_3_1) or (C_australica_Contig_14842_1_1) or (C_australica_Contig_2183_2_1) or (C_australica_Contig_2457_1_1) or (C_australica_Contig_3201_1_1).

Subsystem: peptidoglycan biosynthesis III (mycobacteria)